Organism: Chromohalobacter israelensis DSM 3043. Proteins placed by automatic annotation (unreviewed entries).

Member: UDP-N-acetylmuramate L-alanyl-gamma-D-glutamyl-meso-2,6-diaminoheptanedioate ligase (EC 6.3.2.45). Genes: mpl (Csal_1535, Q1QXC0)
  UDP-N-acetyl-alpha-D-muramate + L-alanyl-gamma-D-glutamyl-meso-2,6-diaminopimelate + ATP = UDP-N-acetyl-alpha-D-muramoyl-L-alanyl-gamma-D-glutamyl-meso-2,6-diaminopimelate + ADP + phosphate + H(+) [RHEA:29563]
Other members. Genes: nagZ (Csal_2067, Q1QVU0)

Pathway: peptidoglycan recycling (cell wall biogenesis) in Chromohalobacter israelensis DSM 3043.
